AMP biosynthesis via de novo pathway in Mesorhizobium australicum

Class: Purine metabolism. Proteins placed by automatic annotation (unreviewed entries).

Sub-pathway: AMP from IMP
Step 1 of 2: adenylosuccinate synthase (EC 6.3.4.4). Genes: purA (SAMN02982922_5343, A0A1X7PV81)
  IMP + L-aspartate + GTP = N(6)-(1,2-dicarboxyethyl)-AMP + GDP + phosphate + 2 H(+) [RHEA:15753]
Step 2 of 2: adenylosuccinate lyase (EC 4.3.2.2). Genes: SAMN02982922_3860 (A0A1X7PCT6)
  (2S)-2-[5-amino-1-(5-phospho-beta-D-ribosyl)imidazole-4-carboxamido]succinate = 5-amino-1-(5-phospho-beta-D-ribosyl)imidazole-4-carboxamide + fumarate [RHEA:23920]
  N(6)-(1,2-dicarboxyethyl)-AMP = fumarate + AMP [RHEA:16853]
